Organism: Paracoccus liaowanqingii. Proteins placed by automatic annotation (unreviewed entries).

Sub-pathway: 5-aminolevulinate from glycine
Step 1 of 1: 5-aminolevulinate synthase (EC 2.3.1.37). Genes: hemA (E4L95_12070, A0A4Z1BZ86)
  succinyl-CoA + glycine + H(+) = 5-aminolevulinate + CO2 + CoA [RHEA:12921]

Sub-pathway: coproporphyrinogen-III from 5-aminolevulinate
Step 1 of 4: porphobilinogen synthase (EC 4.2.1.24). Genes: hemB (E4L95_15640, A0A4Z1C0Y4)
  2 5-aminolevulinate = porphobilinogen + 2 H2O + H(+) [RHEA:24064]
Step 2 of 4: hydroxymethylbilane synthase (EC 2.5.1.61). Genes: hemC (E4L95_18085, A0A4Z1CKC8)
  4 porphobilinogen + H2O = hydroxymethylbilane + 4 NH4(+) [RHEA:13185]
Step 4 of 4: uroporphyrinogen decarboxylase (EC 4.1.1.37). Genes: hemE (E4L95_18080, A0A4Z1C810)
  uroporphyrinogen III + 4 H(+) = coproporphyrinogen III + 4 CO2 [RHEA:19865]

Sub-pathway: protoporphyrinogen-IX from coproporphyrinogen-III (AdoMet route)
Step 1 of 1: coproporphyrinogen dehydrogenase (EC 1.3.98.3). Genes: hemN (E4L95_04105, A0A4Z1CRG0)
  coproporphyrinogen III + 2 S-adenosyl-L-methionine = protoporphyrinogen IX + 2 5'-deoxyadenosine + 2 L-methionine + 2 CO2 [RHEA:15425]

Sub-pathway: protoporphyrin-IX from protoporphyrinogen-IX
Step 1 of 1. Genes: E4L95_00575 (A0A4Z1CTB0)
  protoporphyrinogen IX + 3 A = protoporphyrin IX + 3 AH2 [RHEA:62000]

Not placed at a step:
Other members. Genes: E4L95_07755 (A0A4P7HP13)

Pathway: protoporphyrin-IX biosynthesis (porphyrin-containing compound metabolism) in Paracoccus liaowanqingii.
